Peptidoglycan biosynthesis in Candidatus Palibaumannia cicadellinicola
Subsystem of KBase model GCF_001269425.1, a genome-scale metabolic model of Candidatus Palibaumannia cicadellinicola. It holds 5 reactions and 3 genes.
The model file names no subsystems; reactions are grouped by the subsystem or pathway that their identifiers have in BiGG, VMH, KEGG or MetaCyc, so a group may be only a fragment of its pathway.

- H2O + Bactoprenyl diphosphate → Phosphate + 2 H+ + Undecaprenylphosphate in the cytosol. Undecaprenyl-diphosphate phosphohydrolase (EC 3.6.1.27), encoded by AB162_RS02715.
- Undecaprenylphosphate + UDPMurAc(oyl-L-Ala-D-gamma-Glu-L-Lys-D-Ala-D-Ala) ⇌ UMP + MurAc(oyl-L-Ala-D-gamma-Glu-L-Lys-D-Ala-D-Ala)-diphospho- undecaprenol in the cytosol. UDPMurAc(oyl-L-Ala-D-gamma-Glu-L-Lys-D-Ala-D-Ala):undecaprenyl-phosphate phospho-N-acetylmuramoyl-pentapeptide-transferase (EC 2.7.8.13), encoded by AB162_RS02260.
- Undecaprenylphosphate + UDP-N-acetylmuramoyl-L-alanyl-D-glutamyl-6-carboxy-L-lysyl-D-alanyl- D-alanine ⇌ UMP + Undecaprenyl-diphospho-N-acetylmuramoyl-L-alanyl-D-glutamyl-meso-2-6-diaminopimeloyl-D-alanyl-D-alanine in the cytosol. UDP-N-acetylmuramoyl-L-alanyl-gamma-D-glutamyl-meso-2,6-diaminopimeloyl-D-alanyl-D-alanine:undecaprenyl-phosphate phospho-N-acetylmuramoyl-pentapeptide-transferase (EC 2.7.8.13), encoded by AB162_RS02260.
- UDP-N-acetylglucosamine + Undecaprenyl-diphospho-N-acetylmuramoyl-L-alanyl-D-glutamyl-meso-2-6-diaminopimeloyl-D-alanyl-D-alanine ⇌ UDP + Undecaprenyl-diphospho-N-acetylmuramoyl--N-acetylglucosamine-L-ala-D-glu-meso-2-6-diaminopimeloyl-D-ala-D-ala in the cytosol. UDP-N-acetyl-D-glucosamine:undecaprenyl-diphospho-N-acetylmuramoyl-L-alanyl-gamma-D-glutamyl-meso-2,6-diaminopimeloyl-D-alanyl-D-alanine 4-beta-N-acetylglucosaminlytransferase (EC 2.4.1.227), encoded by AB162_RS02245.
- UDP-N-acetylglucosamine + MurAc(oyl-L-Ala-D-gamma-Glu-L-Lys-D-Ala-D-Ala)-diphospho- undecaprenol ⇌ UDP + Undecaprenyl-diphospho-N-acetylmuramoyl-(N-acetylglucosamine)-L-alanyl-gamma-D-glutamyl-L-lysyl-D-alanyl-D-alanine in the cytosol. UDP-N-acetyl-D-glucosamine:N-acetyl-alpha-D-muramyl(oyl-L-Ala-gamma-D-Glu-L-Lys-D-Ala-D-Ala)-diphosphoundecaprenol 4-beta-N-acetylglucosaminlytransferase (EC 2.4.1.227), encoded by AB162_RS02245.

Genes: AB162_RS02245, AB162_RS02260, AB162_RS02715